Pentose phosphate pathway in Wolfiporia cocos MD-104 SS10

Class: Carbohydrate degradation. Proteins placed by automatic annotation (unreviewed entries).

Sub-pathway: D-ribose 5-phosphate from D-ribulose 5-phosphate (non-oxidative stage)
Step 1 of 1: ribose-5-phosphate isomerase (EC 5.3.1.6). Genes: WOLCODRAFT_83723 (A0A2H3J4K1)
  aldehydo-D-ribose 5-phosphate = D-ribulose 5-phosphate [RHEA:14657]

Sub-pathway: D-glyceraldehyde 3-phosphate and beta-D-fructose 6-phosphate from D-ribose 5-phosphate and D-xylulose 5-phosphate (non-oxidative stage)
Step 2 of 3: transaldolase (EC 2.2.1.2). Genes: WOLCODRAFT_83624 (A0A2H3J475)
  D-sedoheptulose 7-phosphate + D-glyceraldehyde 3-phosphate = D-erythrose 4-phosphate + beta-D-fructose 6-phosphate [RHEA:17053]

Sub-pathway: D-ribulose 5-phosphate from D-glucose 6-phosphate (oxidative stage)
Step 1 of 3: glucose-6-phosphate dehydrogenase (NADP(+)) (EC 1.1.1.49); glucose-6-phosphate dehydrogenase [NAD(P)(+)] (EC 1.1.1.363). Genes: WOLCODRAFT_24574 (A0A2H3JG84)
  D-glucose 6-phosphate + NADP(+) = 6-phospho-D-glucono-1,5-lactone + NADPH + H(+) [RHEA:15841]
Step 2 of 3: 6-phosphogluconolactonase (EC 3.1.1.31). Genes: WOLCODRAFT_135147 (A0A2H3J9X4)
  6-phospho-D-glucono-1,5-lactone + H2O = 6-phospho-D-gluconate + H(+) [RHEA:12556]
Step 3 of 3: phosphogluconate dehydrogenase (NADP(+)-dependent, decarboxylating) (EC 1.1.1.44). Genes: WOLCODRAFT_22036 (A0A2H3IVM1), WOLCODRAFT_129316 (A0A2H3JD21)
  6-phospho-D-gluconate + NADP(+) = D-ribulose 5-phosphate + CO2 + NADPH [RHEA:10116]

Sub-pathway: D-xylulose 5-phosphate from D-ribulose 5-phosphate (non-oxidative stage)
Step 1 of 1: ribulose-phosphate 3-epimerase (EC 5.1.3.1). Genes: WOLCODRAFT_94344 (A0A2H3IV36)
  D-ribulose 5-phosphate = D-xylulose 5-phosphate [RHEA:13677]
